Phospholipid metabolism in Facklamia languida CCUG 37842

Class: Lipid metabolism. Proteins placed by automatic annotation (unreviewed entries).

Member: acyl phosphate:glycerol-3-phosphate acyltransferase (EC 2.3.1.275). Genes: plsY (HMPREF9708_01405, H3NKL6)
  an acyl phosphate + sn-glycerol 3-phosphate = a 1-acyl-sn-glycero-3-phosphate + phosphate [RHEA:34075]
Member: phosphate acyltransferase (EC 2.3.1.274). Genes: plsX (HMPREF9708_00052, H3NGR3)
  a fatty acyl-[ACP] + phosphate = an acyl phosphate + holo-[ACP] [RHEA:42292]
